Regulon: LOC107409729 targets
Species: Ziziphus jujuba
Database: PlantRegMap
Product: NAC domain-containing protein 40
Method: promoter scan with the factor's binding motif, no further support

Genes with the motif in their promoter (732):
LOC107411235, LOC107408099, LOC107432166, LOC107418438, LOC107420261, LOC107419929, LOC107421796, LOC107430940, LOC107422160, LOC107435590, LOC107415470, LOC107416943, LOC107413258, LOC107430929, LOC107404502, LOC107431907, LOC107416008, LOC107404612, LOC107435772, LOC107428446, LOC107414391, LOC107413389, LOC107423086, LOC107417077, LOC107435692,
LOC107403265, LOC107422354, LOC107426750, LOC107412832, LOC107426808, LOC107431560, LOC107412429, LOC107427312, LOC107428472, LOC107414015, LOC107410122, LOC107419986, LOC107418098, LOC107404354, LOC107415165, LOC107426727, LOC107426308, LOC107404147, LOC107430464, LOC107434904, LOC107413461, LOC107422346, LOC107428228, LOC107418251, LOC107408533,
LOC107422504, LOC107432314, LOC107434197, LOC107405382, LOC107421050, LOC107405288, LOC107420242, LOC107428419, LOC107403458, LOC107416737, LOC107427922, LOC107414195, LOC107433145, LOC107404512, LOC107426370, LOC107423553, LOC107434653, LOC107407838, LOC107430907, LOC107408190, LOC107429501, LOC107431464, LOC107434521, LOC107425028, LOC107414845,
TRNAE-CUC, LOC107407888, LOC107406039, LOC107414269, LOC107434772, LOC107429820, LOC107426873, LOC107420795, LOC107435744, LOC107404248, LOC107433687, LOC107428357, LOC107427037, LOC107430965, LOC107408028, LOC107425466, LOC107430262, TRNAF-GAA, LOC107406540, LOC107413776, LOC107429736, LOC107423102, LOC107419433, LOC107424505, LOC107408192,
LOC107413653, LOC107410304, LOC107412887, LOC107413642, LOC107432628, LOC107414086, LOC107422480, LOC107404106, LOC107422239, LOC107405990, LOC107410446, LOC107417987, LOC107419579, LOC107428374, LOC107431776, LOC107408880, LOC107418902, LOC107405461, LOC107426025, LOC107435145, LOC107420905, LOC107416672, LOC107407973, LOC107429354, LOC107432647,
LOC107412820, LOC107406982, LOC107426383, LOC107417215, LOC107414158, LOC107429604, LOC107414924, LOC107414692, LOC107421686, LOC107427029, LOC107433967, LOC107431130, LOC107407779, LOC107421698, LOC107422777, LOC107412862, LOC107409874, LOC107427329, LOC107411308, LOC107408252, LOC107433515, LOC107427800, LOC107413134, LOC107409865, LOC107417127,
LOC107417724, LOC107426603, LOC107404685, LOC107422495, LOC107427495, LOC107413103, LOC107423882, LOC107410211, LOC107409743, LOC107415284, LOC107417433, LOC107420308, LOC107403284, LOC107408498, LOC107419295, LOC107416037, LOC107408581, LOC107422473, LOC107412431, LOC107420559, LOC107403457, LOC107410939, LOC107414113, LOC107427194, LOC107428269,
LOC107429345, LOC107405737, LOC107435656, LOC107434514, LOC107435343, LOC107428417, LOC107409502, LOC107428667, LOC107427105, LOC107419377, LOC107427936, LOC107413239, LOC107425334, LOC107412522, LOC107420280, LOC107406597, LOC107404629, LOC107410944, LOC107432841, LOC107419058, LOC107415843, LOC107434616, LOC107419378, LOC107420404, LOC107416763,
LOC107422824, LOC107410926, LOC107405421, LOC107406966, LOC107404103, LOC107430972, LOC107432594, LOC107404415, LOC107434418, LOC107419266, LOC107423271, LOC107432303, LOC107424129, LOC107419230, LOC107427107, LOC107407983, LOC107403728, LOC107419372, LOC107425840, LOC107421678, LOC107410279, LOC107413252, LOC107422238, LOC107410943, LOC107421810,
LOC107431470, LOC107426018, LOC107427242, LOC107414389, LOC107409980, LOC107411870, LOC107419597, LOC107411425, LOC107405084, LOC107416668, LOC107412495, LOC107429729, LOC107420107, LOC107418609, LOC107414629, LOC107424372, LOC107416784, LOC107412393, LOC107430569, LOC107425381, LOC107408070, LOC107425685, LOC107427090, LOC107427566, LOC107412898,
LOC107418202, LOC107420671, LOC107428365, LOC107408366, LOC107421108, LOC107433848, LOC107422276, LOC107403341, LOC107431552, LOC107423344, LOC107410245, LOC107430560, LOC107433356, LOC107430621, LOC107422689, LOC107428878, LOC107431557, LOC107433755, LOC107419705, LOC107425310, LOC107419648, LOC107403958, LOC107416675, LOC107430895, LOC107420424,
LOC107430019, LOC107433064, LOC107422353, LOC107429393, LOC107418350, LOC107404408, LOC107423851, LOC107434200, LOC107421417, LOC107406336, LOC107430791, LOC107431846, LOC107428519, LOC107411411, LOC107429474, LOC107421270, LOC107424137, LOC107433632, LOC107425436, LOC107430896, LOC107417823, LOC107408055, LOC107429648, LOC107435572, LOC107425306,
LOC107412959, LOC107407809, LOC107404905, LOC107405849, LOC107410924, LOC107420798, LOC107417986, LOC107416678, LOC107419316, LOC107417911, LOC107421720, LOC107414248, LOC107410237, LOC107417491, LOC107415395, LOC107414042, LOC107420619, LOC107428858, LOC107420831, LOC107409219, LOC107430318, LOC107415276, LOC107423757, LOC107420946, LOC107420980,
LOC107426969, LOC107419270, LOC107418112, LOC107433086, LOC107405665, LOC107419269, LOC107406560, LOC107421425, LOC107435002, LOC107421565, LOC107415693, LOC107428313, LOC107427837, LOC107435401, LOC107413385, LOC107426680, LOC107415579, LOC107427118, LOC107412471, LOC107417712, TRNAP-UGG, LOC107431345, LOC107424041, LOC107424712, LOC107405303,
LOC107403357, LOC107424942, LOC107417353, LOC107409455, LOC107424683, LOC107412485, LOC107405384, LOC107416689, LOC107425333, LOC107419068, LOC107415934, LOC107412941, LOC107424105, LOC107431818, LOC107424150, LOC107412270, LOC107405863, LOC107409052, LOC107418791, LOC107421334, LOC107428717, LOC107412895, LOC107434599, LOC107409093, LOC107412377,
LOC107404896, LOC107405755, LOC107424602, LOC107421090, LOC107411908, LOC107435591, LOC107413537, LOC107404504, LOC107428986, LOC107406026, LOC107404708, LOC107427757, LOC107421938, LOC107413381, LOC107405458, LOC107426929, LOC107430991, LOC107416736, LOC107408908, LOC107424124, LOC107413151, LOC107406269, LOC107418096, LOC107427126, LOC107429256,
LOC107417836, LOC107409366, LOC107418994, LOC107426717, LOC107404364, LOC107435654, LOC107422984, LOC107404443, LOC107434920, LOC107434557, LOC107405015, LOC107413518, LOC107408396, LOC107425658, LOC107435325, TRNAG-UCC, LOC107410593, LOC107415270, LOC107423980, LOC107409565, LOC107410272, LOC107427347, LOC107414112, LOC107414714, LOC107407996,
LOC107418012, LOC107430853, LOC107415733, LOC107403387, LOC107414254, LOC107412315, LOC107403514, LOC107413042, LOC107422426, LOC107417334, LOC107415703, LOC107416688, LOC107410070, LOC107432595, LOC107407701, LOC107414451, LOC107434532, LOC107425577, LOC107427030, LOC107415636, LOC107407259, LOC107409385, LOC107425556, LOC107423230, LOC107408595,
LOC107405989, LOC107433555, LOC107435895, LOC107424517, LOC107432679, LOC107422637, LOC107404576, LOC107403579, LOC107411085, LOC107422772, LOC107428429, LOC107413105, LOC107431496, LOC107432785, LOC107404651, LOC107415587, LOC107421156, LOC107403565, LOC107430526, LOC107412611, LOC107414262, LOC107433277, LOC107417267, LOC107429580, LOC107411552,
LOC107419136, LOC107421647, LOC107434413, LOC107424399, LOC107422472, LOC107429696, LOC107435660, LOC107419011, LOC107416168, LOC107405467, LOC107417339, LOC107422871, LOC107405169, LOC107408910, LOC107435646, LOC107435714, LOC107412531, LOC107426402, LOC107412212, LOC107408286, LOC107403650, LOC107432539, LOC107405237, LOC107415215, LOC107423234,
LOC107406703, LOC107427375, LOC107426834, LOC107434526, LOC107407374, LOC107409020, LOC107412204, LOC107416232, LOC107428712, LOC107416605, LOC107403758, LOC107415612, LOC107403572, LOC107421343, LOC107406372, LOC107431139, LOC107425781, LOC107430658, LOC107425584, LOC107427892, LOC107433249, LOC107407744, LOC107411740, LOC107410470, LOC107421045,
LOC107413839, LOC107420402, LOC107433879, LOC107411492, LOC107432864, LOC107410895, TRNAI-UAU, LOC107434112, LOC107418459, LOC107410812, LOC107425755, LOC107417726, LOC107412989, LOC107407827, LOC107405515, LOC107424286, LOC107421510, LOC107433635, LOC107423520, LOC107433062, LOC107427106, LOC107419201, LOC107411808, LOC107409888, LOC107403582,
LOC107414284, LOC107423981, LOC107413050, LOC107430762, LOC107427392, LOC107429404, LOC107406051, LOC107414605, LOC107421907, LOC107419466, LOC107422246, LOC107410997, LOC107414084, LOC107427664, LOC107413356, LOC107414361, LOC107434678, LOC107416446, LOC107422418, LOC107434409, LOC107428277, LOC107432408, LOC107434520, LOC107430427, LOC107414083,
LOC107435659, LOC107425545, LOC107435608, LOC107428162, LOC107419041, LOC107419210, LOC107403959, LOC107418771, LOC107414301, LOC107410013, LOC107410899, LOC107408299, LOC107424104, LOC107405676, LOC107405387, LOC107412189, LOC107427421, LOC107432526, LOC107435707, LOC107434871, LOC107429661, LOC107410858, LOC107404239, LOC107430448, LOC107413855,
LOC107420202, LOC107417315, LOC107408459, LOC107414970, LOC107417709, LOC107424628, LOC107406178, LOC107405229, LOC107422758, LOC107424042, LOC107410900, LOC107403389, LOC107425532, LOC107419305, LOC107403746, LOC107416089, LOC107414268, LOC107425150, LOC107434559, LOC107407411, LOC107417063, LOC107416673, LOC107421467, LOC107415213, LOC107422345,
LOC107403273, LOC107424400, LOC107430190, LOC107420688, LOC107411739, LOC107422283, LOC107428709, LOC107425641, LOC107419138, LOC107429893, LOC107420954, LOC107423380, LOC107420417, LOC107427456, LOC107406594, LOC107432896, LOC107418585, LOC107405929, LOC107404636, LOC107424479, LOC107403310, LOC107406376, LOC107431079, LOC107416108, LOC107433373,
LOC107415859, LOC107408555, LOC107405756, LOC107422672, LOC107421868, LOC107428421, LOC107410960, LOC107414125, LOC107413471, LOC107435559, LOC107404234, LOC107434384, LOC107423557, LOC107410862, LOC107422599, LOC107435922, LOC107417919, LOC107414859, LOC107409674, LOC107403924, LOC107404022, LOC107429594, LOC107414568, LOC107422792, LOC107405174,
LOC107412888, LOC107432805, LOC107412740, LOC107433683, LOC107419186, LOC107435571, LOC107415538, LOC107408489, LOC107431259, LOC107410449, LOC107403259, LOC107421232, LOC107432171, LOC107417877, LOC107415782, LOC107429134, LOC107419507, LOC107417537, LOC107427994, LOC107419268, LOC107435307, LOC107412600, LOC107407601, LOC107430435, LOC107430917,
LOC107415337, LOC107416380, LOC107430447, LOC107426774, LOC107420523, LOC107413944, LOC107419332, LOC107427321, LOC107426050, LOC107427255, LOC107415588, LOC107417466, LOC107413893, LOC107432152, LOC107425890, LOC107432831, LOC107424963, LOC107424569, LOC107421746, LOC107431336, LOC107426736, LOC107406048, LOC107435391, LOC107405930, LOC107424684,
LOC107418940, LOC107414390, LOC107425780, LOC107423568, LOC107432811, LOC107434677, LOC107427038
